DNA replication in Haloplanus aerogenes

Class: Genetic information processing. Proteins placed by automatic annotation (unreviewed entries).

Member: ribonucleoside-diphosphate reductase (EC 1.17.4.1). Genes: DU502_00450 (A0A3G8QNB8)
  a 2'-deoxyribonucleoside 5'-diphosphate + [thioredoxin]-disulfide + H2O = a ribonucleoside 5'-diphosphate + [thioredoxin]-dithiol [RHEA:23252]
